Amino sugar and nucleotide sugar metabolism - Dictyoglomus thermophilum
KEGG pathway dth00520
Organism: Dictyoglomus thermophilum (Prokaryotes > Bacteria > Dictyoglomota > Dictyoglomus)
Genes are placed on KEGG's reference pathway by orthology. The organism may not use every step.
Class: Metabolism > Glycan biosynthesis and metabolism

UDP-MurNAc biosynthesis, Fru-6P => UDP-MurNAc (module M00995, complete in this genome)
Step 1: D-Fructose 6-phosphate => D-Glucosamine 6-phosphate. L-Glutamine + D-Fructose 6-phosphate <=> L-Glutamate + D-Glucosamine 6-phosphate (R00768, EC 2.6.1.16). Catalysed by glutamine---fructose-6-phosphate transaminase (isomerizing): DICTH_0110, glmS (DICTH_0877), DICTH_1510.
Step 2: D-Glucosamine 6-phosphate <=> alpha-D-Glucosamine 1-phosphate. alpha-D-Glucosamine 1-phosphate <=> D-Glucosamine 6-phosphate (R02060, EC 5.4.2.10). Catalysed by phosphoglucosamine mutase: DICTH_0875.
Step 3: alpha-D-Glucosamine 1-phosphate => N-Acetyl-alpha-D-glucosamine 1-phosphate. Acetyl-CoA + alpha-D-Glucosamine 1-phosphate <=> CoA + N-Acetyl-alpha-D-glucosamine 1-phosphate (R05332, EC 2.3.1.157). Catalysed by bifunctional UDP-N-acetylglucosamine pyrophosphorylase / glucosamine-1-phosphate N-acetyltransferase: DICTH_0625; glucosamine-1-phosphate N-acetyltransferase: DICTH_1522.
Step 4: N-Acetyl-alpha-D-glucosamine 1-phosphate => UDP-N-acetyl-alpha-D-glucosamine. UTP + N-Acetyl-alpha-D-glucosamine 1-phosphate <=> Diphosphate + UDP-N-acetyl-alpha-D-glucosamine (R00416, EC 2.7.7.23). Catalysed by bifunctional UDP-N-acetylglucosamine pyrophosphorylase / glucosamine-1-phosphate N-acetyltransferase: DICTH_0625.
Step 5: UDP-N-acetyl-alpha-D-glucosamine => UDP-N-acetyl-3-(1-carboxyvinyl)-D-glucosamine. Phosphoenolpyruvate + UDP-N-acetyl-alpha-D-glucosamine <=> UDP-N-acetyl-3-(1-carboxyvinyl)-D-glucosamine + Orthophosphate (R00660, EC 2.5.1.7). Catalysed by UDP-N-acetylglucosamine 1-carboxyvinyltransferase: murA (DICTH_0654).
Step 6: UDP-N-acetyl-3-(1-carboxyvinyl)-D-glucosamine => UDP-N-acetylmuramate. UDP-N-acetylmuramate + NAD+ <=> UDP-N-acetyl-3-(1-carboxyvinyl)-D-glucosamine + NADH + H+ (R03191, EC 1.3.1.98). Catalysed by UDP-N-acetylmuramate dehydrogenase: murB (DICTH_1130). Alternatively: UDP-N-acetylmuramate + NADP+ <=> UDP-N-acetyl-3-(1-carboxyvinyl)-D-glucosamine + NADPH + H+ (R03192, EC 1.3.1.98). Catalysed by UDP-N-acetylmuramate dehydrogenase: murB.

UDP-Glc biosynthesis, Glc => UDP-Glc (module M00549, complete in this genome)
Step 1: alpha-D-Glucose => alpha-D-Glucose 6-phosphate. ATP + alpha-D-Glucose <=> ADP + alpha-D-Glucose 6-phosphate (R01786, EC 2.7.1.2). Catalysed by glucokinase: DICTH_0734, DICTH_0988.
Step 2: alpha-D-Glucose 6-phosphate <=> D-Glucose 1-phosphate. D-Glucose 1-phosphate <=> alpha-D-Glucose 6-phosphate (R00959, EC 5.4.2.2). Catalysed by phosphomannomutase / phosphoglucomutase: DICTH_1769.
Step 3: D-Glucose 1-phosphate <=> UDP-glucose. UTP + D-Glucose 1-phosphate <=> Diphosphate + UDP-glucose (R00289, EC 2.7.7.9). Catalysed by UTP--glucose-1-phosphate uridylyltransferase: galU (DICTH_1516).

GDP-Man biosynthesis, Fru-6P => GDP-Man (module M01000, complete in this genome)
Step 1: D-Fructose 6-phosphate <=> D-Mannose 6-phosphate. D-Mannose 6-phosphate <=> D-Fructose 6-phosphate (R00772, EC 5.3.1.8). Catalysed by glucose/mannose-6-phosphate isomerase: DICTH_1167; mannose-1-phosphate guanylyltransferase / mannose-6-phosphate isomerase: DICTH_1758.
Step 2: D-Mannose 6-phosphate <=> D-Mannose 1-phosphate (R01818, EC 5.4.2.8). Catalysed by phosphomannomutase / phosphoglucomutase: DICTH_1769; mannose-1-phosphate guanylyltransferase / phosphomannomutase: DICTH_1322.
Step 3: D-Mannose 1-phosphate <=> GDP-mannose. GTP + D-Mannose 1-phosphate <=> Diphosphate + GDP-mannose (R00885, EC 2.7.7.13). Catalysed by mannose-1-phosphate guanylyltransferase / mannose-6-phosphate isomerase: DICTH_1758; mannose-1-phosphate guanylyltransferase / phosphomannomutase: DICTH_1322.

UDP-Gal biosynthesis, Gal => UDP-Gal (module M00554, complete in this genome)
Step 1: alpha-D-Galactose => alpha-D-Galactose 1-phosphate. ATP + alpha-D-Galactose <=> ADP + alpha-D-Galactose 1-phosphate (R01092, EC 2.7.1.6). Catalysed by galactokinase: galK (DICTH_1067).
Step 2: alpha-D-Galactose 1-phosphate <=> UDP-alpha-D-galactose. UDP-glucose + alpha-D-Galactose 1-phosphate <=> D-Glucose 1-phosphate + UDP-alpha-D-galactose (R00955, EC 2.7.7.12). Catalysed by UDPglucose--hexose-1-phosphate uridylyltransferase: galT (DICTH_1069).

Further reactions
* UDP-glucose => UDP-glucuronate. UDP-glucose + H2O + 2 NAD+ <=> UDP-glucuronate + 2 NADH + 2 H+ (R00286, EC 1.1.1.22). Catalysed by UDPglucose 6-dehydrogenase: DICTH_0556.
* UDP-glucose <=> UDP-alpha-D-galactose (R00291, EC 5.1.3.2). Catalysed by UDP-glucose 4-epimerase: galE (DICTH_1238).
* UDP-N-acetyl-alpha-D-glucosamine <=> UDP-N-acetyl-D-mannosamine (R00420, EC 5.1.3.14). Catalysed by UDP-N-acetylglucosamine 2-epimerase (non-hydrolysing): DICTH_1307.
* Chitin => N-Acetyl-D-glucosamine. Chitin + H2O <=> N-Acetyl-D-glucosamine + Chitin (R01206, EC 3.2.1.14). Catalysed by chitinase: DICTH_0397.
* N-Acetyl-D-glucosamine 6-phosphate => D-Glucosamine 6-phosphate. N-Acetyl-D-glucosamine 6-phosphate + H2O <=> D-Glucosamine 6-phosphate + Acetate (R02059, EC 3.5.1.25). Catalysed by N-acetylglucosamine-6-phosphate deacetylase: nagA (DICTH_1953).
* Chitin => Chitobiose. Chitin + H2O <=> Chitobiose + Chitin (R02334, EC 3.2.1.14). Catalysed by chitinase: DICTH_0397.
* Chitobiose => N-Acetyl-D-glucosamine. Chitobiose + H2O <=> 2 N-Acetyl-D-glucosamine (R00022, EC 3.2.1.52). Catalysed by hexosaminidase: DICTH_1952.
* Chitobiose => N-Acetyl-D-glucosamine + N-Acetyl-alpha-D-glucosamine 1-phosphate. Chitobiose + Orthophosphate <=> N-Acetyl-D-glucosamine + N-Acetyl-alpha-D-glucosamine 1-phosphate (R09942, EC 2.4.1.280). Catalysed by N,N'-diacetylchitobiose phosphorylase: DICTH_0484.
* alpha-D-Glucose 6-phosphate <=> beta-D-Fructose 6-phosphate (R02740, EC 5.3.1.9). Catalysed by glucose/mannose-6-phosphate isomerase: DICTH_1167.
* alpha-D-Glucose 6-phosphate <=> D-Fructose 6-phosphate (R13199, EC 5.3.1.9). Catalysed by glucose/mannose-6-phosphate isomerase: DICTH_1167.
* D-Glucose 1-phosphate => dTDP-glucose. dTTP + D-Glucose 1-phosphate <=> Diphosphate + dTDP-glucose (R02328, EC 2.7.7.24). Catalysed by glucose-1-phosphate thymidylyltransferase: DICTH_0148.
* 1,4-beta-D-Xylan => D-Xylose. D-Xylose + 1,4-beta-D-Xylan <=> 1,4-beta-D-Xylan + H2O (R01433, EC 3.2.1.37). Catalysed by xylan 1,4-beta-xylosidase: DICTH_1792.
* Arabinan => L-Arabinose. Arabinan + H2O <=> Arabinan + L-Arabinose (R01762, EC 3.2.1.55). Catalysed by alpha-L-arabinofuranosidase: DICTH_1622; arabinoxylan arabinofuranohydrolase: DICTH_1791.
* D-Fructose => D-Fructose 6-phosphate. ATP + D-Fructose <=> ADP + D-Fructose 6-phosphate (R00760, EC 2.7.1.4). Catalysed by fructokinase: DICTH_0637.

Modules complete in this genome
* UDP-Glc biosynthesis, Glc => UDP-Glc (M00549)
* UDP-Gal biosynthesis, Gal => UDP-Gal (M00554)
* UDP-GlcNAc biosynthesis, prokaryotes, Fru-6P => UDP-GlcNAc (M00909)
* UDP-MurNAc biosynthesis, Fru-6P => UDP-MurNAc (M00995)
* GDP-Man biosynthesis, Fru-6P => GDP-Man (M01000)
